Organism: Natronogracilivirga saccharolytica. Proteins placed by automatic annotation (unreviewed entries).

Sub-pathway: 2-hydroxy-3-oxobutyl phosphate from D-ribulose 5-phosphate
Step 1 of 1: 3,4-dihydroxy-2-butanone-4-phosphate synthase (EC 4.1.99.12); GTP cyclohydrolase II (EC 3.5.4.25). Genes: ribBA (NATSA_08705, A0A8J7UTM1)
  D-ribulose 5-phosphate = (2S)-2-hydroxy-3-oxobutyl phosphate + formate + H(+) [RHEA:18457]
  GTP + 4 H2O = 2,5-diamino-6-hydroxy-4-(5-phosphoribosylamino)-pyrimidine + formate + 2 phosphate + 3 H(+) [RHEA:23704]

Sub-pathway: 5-amino-6-(D-ribitylamino)uracil from GTP
Step 2 of 4: diaminohydroxyphosphoribosylaminopyrimidine deaminase (EC 3.5.4.26); 5-amino-6-(5-phosphoribosylamino)uracil reductase (EC 1.1.1.193). Genes: ribD (NATSA_09095, A0A8J7S9E4)
  2,5-diamino-6-hydroxy-4-(5-phosphoribosylamino)-pyrimidine + H2O + H(+) = 5-amino-6-(5-phospho-D-ribosylamino)uracil + NH4(+) [RHEA:21868]
  5-amino-6-(5-phospho-D-ribitylamino)uracil + NADP(+) = 5-amino-6-(5-phospho-D-ribosylamino)uracil + NADPH + H(+) [RHEA:17845]

Sub-pathway: riboflavin from 2-hydroxy-3-oxobutyl phosphate and 5-amino-6-(D-ribitylamino)uracil
Step 1 of 2: 6,7-dimethyl-8-ribityllumazine synthase (EC 2.5.1.78). Genes: ribE (NATSA_00665, A0A8J7UTB2)
  (2S)-2-hydroxy-3-oxobutyl phosphate + 5-amino-6-(D-ribitylamino)uracil = 6,7-dimethyl-8-(1-D-ribityl)lumazine + phosphate + 2 H2O + H(+) [RHEA:26152]

Pathway: riboflavin biosynthesis (cofactor biosynthesis) in Natronogracilivirga saccharolytica.
